Organism: Bos taurus
Category: Metabolite Pathway / Metabolic
Propagated by homology from SMP0000468

Description:
Reactive oxygen species (ROS) are formed by the normal metabolic process of oxygen. Examples are superoxide, oxygen ions and peroxides and can be of either organic or inorganic origin. ROS are highly reactive due to unpaired valence shell electrons, and can cause serious damage to cells and cell organelles. The environment also may cause ROS to form, from sources such as drought, air pollutants, UV light, cold temperatures, and external chemicals. An organic example of ROS being formed is during the beta oxidation of fatty acids, or photorespiration in photosynthetic organisms. Aerobic organisms who produce energy through the electron transport chain in mitochondria produce ROS as a byproduct. ROS damage commmonly includes DNA damage, lipid peroxidation, oxidation of amino acids in proteins, and oxidatively inactivating enzymes by oxidation of cofactors. Most aerobic organisms have adapted to this dangerous condition of life, and have a system of enzymes and scavenging free radicals. Enzymes such as are essential for defense against ROS, and include superoxide dismutases (SODs) and hydroperoxidase (CAT). Superoxide dismutases are the primary method of disposal of ROS, and convert superoxide radicals to hydrogen peroxide and water. Catalase attacks the hydrogen peroxide produced by SODs, and converts it into oxygen and water. In skin cells, 5,6 dihydroxyindole-2-carboxylic acid oxidase in the melanosome membranes breaks down hydrogen peroxide into water and oxygen.

Reactions and transport:
1. 2 Hydrogen peroxide [Melanosome Membrane] => 2 Water [Melanosome Membrane] + Oxygen [Peroxisome]; catalysed by 5,6-dihydroxyindole-2-carboxylic acid oxidase (TYRP1) in Melanosome Membrane, Catalase (CAT) in Peroxisome; EC 1.11.1.6
2. Transport: Hydrogen peroxide [Extracellular Space] => Hydrogen peroxide
3. 2 Superoxide [Mitochondrial Matrix] + 2 Hydrogen Ion [Cytoplasm] => Oxygen [Cytoplasm] + Hydrogen peroxide [Mitochondrial Matrix]; catalysed by Superoxide dismutase [Cu-Zn] (SOD1) in Cytoplasm, Superoxide dismutase [Mn], mitochondrial (SOD2) in Mitochondrial Matrix, Extracellular superoxide dismutase [Cu-Zn] (SOD1) in Extracellular Space; EC 1.15.1.1

Proteins:
Superoxide dismutase [Cu-Zn] (SOD1, Q3ZCF4); Superoxide dismutase [Mn], mitochondrial (SOD2, Q862F8); Catalase (CAT, Q3SZ80); 5,6-dihydroxyindole-2-carboxylic acid oxidase (TYRP1, Q8WN57)

Metabolites:
Hydrogen Ion; Hydrogen peroxide; Oxygen; Superoxide; Water

References:
PMID 2263495, PMID 1958215, PMID 4279916, PMID 8292376, PMID 16305752, PMID 12658628, PMID 7082009, PMID 7328661, PMID 10417406

Pathway: Degradation of Superoxides (SMP0087191, PW088210)